Pathway: Colorectal cancer - Ochotona princeps (American pika)
KEGG pathway opi05210
Organism: Ochotona princeps (American pika) (Eukaryotes > Animals > Mammals > Lagomorpha)
Genes are placed on KEGG's reference pathway by orthology. The organism may not use every step.
Class: Human Diseases > Cancer: specific types

Colorectal cancer (CRC) is the second largest cause of cancer-related deaths in Western countries. CRC arises from the colorectal epithelium as a result of the accumulation of genetic alterations in defined oncogenes and tumour suppressor genes (TSG). Two major mechanisms of genomic instability have been identified in sporadic CRC progression. The first, known as chromosomal instability (CIN), results from a series of genetic changes that involve the activation of oncogenes such as K-ras and inactivation of TSG such as p53, DCC/Smad4, and APC. The second, known as microsatellite instability (MSI), results from inactivation of the DNA mismatch repair genes MLH1 and/or MSH2 by hypermethylation of their promoter, and secondary mutation of genes with coding microsatellites, such as transforming growth factor receptor II (TGF-RII) and BAX. Hereditary syndromes have germline mutations in specific genes (mutation in the tumour suppressor gene APC on chromosome 5q in FAP, mutated DNA mismatch repair genes in HNPCC).

[Interactions and regulation (reference wiring, genes placed by orthology)]
* GSK3B has lost its interaction with CTNNB1.
* CTNNB1 activates TCF7 group (TCF7, TCF7L1, TCF7L2, LEF1).
* TCF7 group induces expression of BIRC5, MYC and CCND1.
* KRAS activates PIK3CA group (PIK3CA, PIK3CB, PIK3CD, PIK3R1, PIK3R3, PIK3R2), BRAF/RAF1/ARAF and RALGDS.
* PIK3CA group activates AKT1/AKT3/AKT2.
* AKT1/AKT3/AKT2 phosphorylates GSK3B, BAD and CASP9.
* BRAF/RAF1/ARAF phosphorylates MAP2K1/MAP2K2/105942099 [MAP2K2].
* MAP2K1/MAP2K2/105942099 [MAP2K2] phosphorylates MAPK3/101525427 [ERK].
* MAPK3/101525427 [ERK] phosphorylates JUN, FOS and MYC.
* MYC induces expression of CCND1.
* FOS induces expression of CCND1.
* JUN induces expression of CCND1.
* RALGDS activates RALA/RALB.
* RALA/RALB activates RAC1 group (RAC1, RAC2, RAC3, RHOA, 101527518 [RAC1], 101535305 [RHOA]).
* RAC1 group activates MAPK8/MAPK9/MAPK10.
* The complex of TGFBR1 + TGFBR2 has lost its interaction with SMAD2/SMAD3.
* SMAD2/SMAD3 binds SMAD4.
* CASP3 activates DCC.
* DCC has lost its interaction with the complex of CASP9 + APPL1.
* The complex of CASP9 + APPL1 has lost its interaction with CASP3.
* BAX inhibits BCL2.
* GRB2 activates SOS2/SOS1.
* SOS2/SOS1 activates HRAS/KRAS/NRAS.
* HRAS/KRAS/NRAS activates BRAF/RAF1/ARAF.
* BRAF/RAF1/ARAF activates MAP2K1/MAP2K2/105942099 [MAP2K2] by phosphorylation.
* MAP2K1/MAP2K2/105942099 [MAP2K2] activates MAPK3/101525427 [ERK] by phosphorylation.
* PMAIP1 inhibits BCL2.
* BCL2L11 inhibits BCL2.
* BAD inhibits BCL2.
* BBC3 inhibits BCL2.
* TP53 has lost its interaction with CDKN1A, GADD45B/GADD45A/GADD45G, BAX, BAK1, DDB2 and POLK.
* PIK3CA group activates Phosphatidylinositol-3,4,5-trisphosphate.
* Phosphatidylinositol-3,4,5-trisphosphate activates AKT1/AKT3/AKT2.
* AKT1/AKT3/AKT2 activates MTOR.
* MTOR activates RPS6KB2/RPS6KB1.

[Genes]
* PIK3CA (101519449): phosphatidylinositol 4,5-bisphosphate 3-kinase catalytic subunit alpha isoform [K00922; EC 2.7.1.153]
* PIK3CB (101533024): phosphatidylinositol 4,5-bisphosphate 3-kinase catalytic subunit beta isoform [K00922; EC 2.7.1.153]
* PIK3CD (101533851): phosphatidylinositol 4,5-bisphosphate 3-kinase catalytic subunit delta isoform isoform X3 [K00922; EC 2.7.1.153]
* APC2 (101516222): adenomatous polyposis coli protein 2 [K02085]
* APC (101526321): adenomatous polyposis coli protein [K02085]
* CTNNB1 (101528934): catenin beta-1 isoform X1 [K02105]
* AXIN1 (101533051): axin-1 isoform X1 [K02157]
* BAD (101534340): bcl2-associated agonist of cell death [K02158]
* BAX (101517703): apoptosis regulator BAX [K02159]
* BCL2 (101517543): apoptosis regulator Bcl-2 [K02161]
* CASP3 (101531640): caspase-3 isoform X1 [K02187; EC 3.4.22.56]
* TCF7 (101526730): transcription factor 7 isoform X2 [K02620]
* PIK3R1 (101517982): phosphatidylinositol 3-kinase regulatory subunit alpha isoform X1 [K02649]
* PIK3R3 (101528030): phosphatidylinositol 3-kinase regulatory subunit gamma isoform X1 [K02649]
* PIK3R2 (101532354): phosphatidylinositol 3-kinase regulatory subunit beta [K02649]
* HRAS (101531636): GTPase HRas [K02833]
* GSK3B (101533693): glycogen synthase kinase-3 beta isoform X1 [K03083; EC 2.7.11.26]
* SOS2 (101525349): son of sevenless homolog 2 isoform X1 [K03099]
* SOS1 (101534610): son of sevenless homolog 1 isoform X1 [K03099]
* POLK (101528874): DNA polymerase kappa [K03511; EC 2.7.7.7]
* EGF (101536206): pro-epidermal growth factor [K04357]
* GRB2 (101531037): growth factor receptor-bound protein 2 isoform X1 [K04364]
* BRAF (101526188): serine/threonine-protein kinase B-raf isoform X2 [K04365; EC 2.7.11.1]
* RAF1 (101534290): RAF proto-oncogene serine/threonine-protein kinase isoform X2 [K04366; EC 2.7.11.1]
* MAP2K1 (101533612): dual specificity mitogen-activated protein kinase kinase 1 [K04368; EC 2.7.12.2]
* MAP2K2 (101529486): dual specificity mitogen-activated protein kinase kinase 2 [K04369; EC 2.7.12.2]
* 105942099: LOW QUALITY PROTEIN: dual specificity mitogen-activated protein kinase kinase 2-like [K04369; EC 2.7.12.2]
* 101525427: mitogen-activated protein kinase 1 [K04371; EC 2.7.11.24]
* MAPK3 (101530701): mitogen-activated protein kinase 3 isoform X1 [K04371; EC 2.7.11.24]
* MYC (101522285): myc proto-oncogene protein [K04377]
* FOS (101526067): proto-oncogene c-Fos isoform X1 [K04379]
* AXIN2 (101522655): axin-2 isoform X1 [K04385]
* TGFBR2 (101534968): TGF-beta receptor type-2 isoform X1 [K04388; EC 2.7.11.30]
* 101527518: ras-related C3 botulinum toxin substrate 1-like [K04392]
* RAC1 (101532428): ras-related C3 botulinum toxin substrate 1 [K04392]
* CASP9 (101526499): caspase-9 [K04399; EC 3.4.22.62]
* GADD45B (101516300): growth arrest and DNA damage-inducible protein GADD45 beta [K04402]
* GADD45A (101519285): growth arrest and DNA damage-inducible protein GADD45 alpha isoform X1 [K04402]
* GADD45G (101521693): growth arrest and DNA damage-inducible protein GADD45 gamma [K04402]
* MAPK8 (101518695): mitogen-activated protein kinase 8 [K04440; EC 2.7.11.24]
* MAPK9 (101524844): mitogen-activated protein kinase 9 isoform X1 [K04440; EC 2.7.11.24]
* MAPK10 (101531453): mitogen-activated protein kinase 10 isoform X1 [K04440; EC 2.7.11.24]
* JUN (101521685): transcription factor AP-1 [K04448]
* TP53 (101528346): cellular tumor antigen p53 [K04451]
* AKT1 (101519021): RAC-alpha serine/threonine-protein kinase [K04456; EC 2.7.11.1]
* AKT3 (101525801): RAC-gamma serine/threonine-protein kinase isoform X1 [K04456; EC 2.7.11.1]
* AKT2 (101533296): RAC-beta serine/threonine-protein kinase [K04456; EC 2.7.11.1]
* TCF7L1 (101522406): transcription factor 7-like 1 [K04490]
* TCF7L2 (101521047): transcription factor 7-like 2 isoform X4 [K04491]
* LEF1 (101525298): lymphoid enhancer-binding factor 1 isoform X3 [K04492]
* SMAD2 (101529841): mothers against decapentaplegic homolog 2 [K04500]
* SMAD4 (101525575): mothers against decapentaplegic homolog 4 isoform X1 [K04501]
* CCND1 (101531631): G1/S-specific cyclin-D1 isoform X2 [K04503]
* RHOA (101525255): transforming protein RhoA isoform X1 [K04513]
* 101535305: transforming protein RhoA-like isoform X1 [K04513]
* TGFBR1 (101533160): TGF-beta receptor type-1 [K04674; EC 2.7.11.30]
* RPS6KB2 (101526118): ribosomal protein S6 kinase beta-2 [K04688; EC 2.7.11.1]
* RPS6KB1 (101528246): ribosomal protein S6 kinase beta-1 isoform X1 [K04688; EC 2.7.11.1]
* CDKN1A (101522490): cyclin-dependent kinase inhibitor 1 [K06625]
* DCC (101528124): netrin receptor DCC [K06765]
* MTOR (101525384): serine/threonine-protein kinase mTOR [K07203; EC 2.7.11.1]
* KRAS (101534080): GTPase KRas isoform X1 [K07827]
* NRAS (101524465): GTPase NRas [K07828]
* RALA (101523024): ras-related protein Ral-A [K07834]
* RALB (101524724): ras-related protein Ral-B [K07835]
* RAC2 (101531979): ras-related C3 botulinum toxin substrate 2 isoform X1 [K07860]
* RAC3 (101529472): ras-related C3 botulinum toxin substrate 3 [K07861]
* BIRC5 (101522332): baculoviral IAP repeat-containing protein 5 [K08731]
* RALGDS (101534158): ral guanine nucleotide dissociation stimulator [K08732]
* APPL1 (101525739): DCC-interacting protein 13-alpha [K08733]
* MLH1 (101517248): DNA mismatch repair protein Mlh1 [K08734]
* MSH2 (101516282): DNA mismatch repair protein Msh2 [K08735]
* MSH3 (101522303): DNA mismatch repair protein Msh3 [K08736]
* MSH6 (101530044): DNA mismatch repair protein Msh6 isoform X1 [K08737]
* 101519014: cytochrome c [K08738]
* 101526617: cytochrome c [K08738]
* 101527226: cytochrome c [K08738]
* 105941493: cytochrome c [K08738]
* 105941968: cytochrome c [K08738]
* ARAF (101529871): serine/threonine-protein kinase A-Raf [K08845; EC 2.7.11.1]
* AREG (101521025): amphiregulin [K09782]
* PMAIP1 (105942711): phorbol-12-myristate-13-acetate-induced protein 1 [K10131]
* BBC3 (101534750): bcl-2-binding component 3 isoform X2 [K10132]
* DDB2 (101527969): DNA damage-binding protein 2 [K10140]
* 101529904: transforming growth factor beta-1 proprotein-like [K13375]
* TGFB1 (101533379): transforming growth factor beta-1 proprotein [K13375]
* TGFB2 (101516556): transforming growth factor beta-2 proprotein isoform X1 [K13376]
* TGFB3 (101525102): transforming growth factor beta-3 proprotein [K13377]
* BAK1 (101516199): bcl-2 homologous antagonist/killer [K14021]
* BCL2L11 (101529966): bcl-2-like protein 11 isoform X1 [K16341]
* SMAD3 (101532983): mothers against decapentaplegic homolog 3 isoform X1 [K23605]
